Glyoxylate cycle in Naumannella cuiyingiana

Class: Carbohydrate metabolism. Proteins placed by automatic annotation (unreviewed entries).

Sub-pathway: (S)-malate from isocitrate
Step 2 of 2: malate synthase (EC 2.3.3.9). Genes: GGQ54_002640 (A0A7Z0ILX9)
  glyoxylate + acetyl-CoA + H2O = (S)-malate + CoA + H(+) [RHEA:18181]
